Glycogen biosynthesis in Clostridium drakei

Class: Glycan biosynthesis. Proteins placed by automatic annotation (unreviewed entries).

Member: glucose-1-phosphate adenylyltransferase (EC 2.7.7.27). Genes: glgC (B9W14_06170, A0A2U8DMX5)
  alpha-D-glucose 1-phosphate + ATP + H(+) = ADP-alpha-D-glucose + diphosphate [RHEA:12120]
Member: starch synthase (EC 2.4.1.21). Genes: glgA (B9W14_06160, A0A2U8DPD7)
  [(1->4)-alpha-D-glucosyl](n) + ADP-alpha-D-glucose = [(1->4)-alpha-D-glucosyl](n+1) + ADP + H(+) [RHEA:18189]
Other members. Genes: glgB (B9W14_06175, A0A2U8DMW8)
